RNA polymerase - Litorilituus sediminis
KEGG pathway lsd03020
Organism: Litorilituus sediminis (Prokaryotes > Bacteria > other Gammaproteobacteria > Litorilituus)
Projected from a reference pathway through KEGG orthologs, so not all of it need apply to this organism.
Only part of this genome's gene assignments is listed here.
Class: Genetic Information Processing > Transcription

Genes:
  EMK97_13985: DNA-directed RNA polymerase subunit alpha [K03040; EC 2.7.7.6]
  rpoB (EMK97_09830): DNA-directed RNA polymerase subunit beta [K03043; EC 2.7.7.6]
  rpoC (EMK97_09825): DNA-directed RNA polymerase subunit beta' [K03046; EC 2.7.7.6]
  EMK97_11910: DNA-directed RNA polymerase subunit omega [K03060; EC 2.7.7.6]
